A KEGG organism pathway
Organism: Cololabis saira (Pacific saury) (Eukaryotes > Animals > Fishes > other Teleostei)
Derived from the reference map by orthology, which does not show that the pathway is active here.

## Reactions
1-Methylxanthine => 1-Methyluric acid. 1-Methylxanthine + H2O + Oxygen <=> 1-Methyluric acid + Hydrogen peroxide (R07942, EC 1.17.3.2). Catalysed by xanthine dehydrogenase/oxidase: xdh (133451732).
1,3,7-Trimethyluric acid => 3,6,8-Trimethylallantoin. 1,3,7-Trimethyluric acid + Oxygen + 2 H2O <=> 3,6,8-Trimethylallantoin + CO2 + Hydrogen peroxide (R07981, EC 1.7.3.3). Catalysed by urate oxidase: uox (133458482).
1,7-Dimethylxanthine => 1,7-Dimethyluric acid. 1,7-Dimethylxanthine + Oxygen + H2O <=> 1,7-Dimethyluric acid + Hydrogen peroxide (R07977, EC 1.17.3.2). Catalysed by xanthine dehydrogenase/oxidase: xdh.
Theobromine => 3,7-Dimethyluric acid. Theobromine + H2O + Oxygen <=> 3,7-Dimethyluric acid + Hydrogen peroxide (R07978, EC 1.17.3.2). Catalysed by xanthine dehydrogenase/oxidase: xdh.
7-Methylxanthine => 7-Methyluric acid. 7-Methylxanthine + Oxygen + H2O <=> 7-Methyluric acid + Hydrogen peroxide (R07979, EC 1.17.3.2). Catalysed by xanthine dehydrogenase/oxidase: xdh.

The pathway described above: Caffeine metabolism - Cololabis saira (Pacific saury)
KEGG pathway csai00232
Class: Metabolism > Biosynthesis of other secondary metabolites
